# CSF2RA
Organism: Gallus gallus

Ligands in cell-cell communication lists:
1. CSF2: listed by ConnectomeDB2025; inferred from the human pair; PMID 10572088, 1702217, 2828352, 8910448, 9211889